MapMan bin: Protein homeostasis > ubiquitin-proteasome system > ubiquitin-fold protein conjugation > Cullin-based ubiquitylation complexes > CUL3-BTB E3 ubiquitin ligase complexes > BTB/POZ substrate adaptor activities > substate adaptor (LRB)
Species: Arabidopsis thaliana
Database: MapMan bin assignment (PLAZA 5.0)
Identifier: 19.2.2.8.2.2.2
Parent bin: Protein homeostasis > ubiquitin-proteasome system > ubiquitin-fold protein conjugation > Cullin-based ubiquitylation complexes > CUL3-BTB E3 ubiquitin ligase complexes > BTB/POZ substrate adaptor activities

Genes assigned to this bin (3):
- LRB1 (BTB/POZ/Kelch-associated protein)
- LRB3 (BTB/POZ/Kelch-associated protein)
- POB1 (POZ/BTB containin G-protein 1)
